L-methionine biosynthesis via salvage pathway in Penicillium flavigenum

Class: Amino-acid biosynthesis. Proteins placed by automatic annotation (unreviewed entries).

Sub-pathway: S-methyl-5-thio-alpha-D-ribose 1-phosphate from S-methyl-5'-thioadenosine (phosphorylase route)
Step 1 of 1: S-methyl-5'-thioadenosine phosphorylase (EC 2.4.2.28). Genes: PENFLA_c004G07625 (A0A1V6TT15)
  S-methyl-5'-thioadenosine + phosphate = 5-(methylsulfanyl)-alpha-D-ribose 1-phosphate + adenine [RHEA:11852]

Sub-pathway: L-methionine from S-methyl-5-thio-alpha-D-ribose 1-phosphate
Step 1 of 6: S-methyl-5-thioribose-1-phosphate isomerase (EC 5.3.1.23). Genes: MRI1 (PENFLA_c034G02672, A0A1V6SLT8)
  5-(methylsulfanyl)-alpha-D-ribose 1-phosphate = 5-(methylsulfanyl)-D-ribulose 1-phosphate [RHEA:19989]
Step 5 of 6: acireductone dioxygenase (Fe(2+)-requiring) (EC 1.13.11.54); acireductone dioxygenase (Ni(2+)-requiring) (EC 1.13.11.53). Genes: ADI1 (PENFLA_c019G07124, A0A1V6SYV5)
  1,2-dihydroxy-5-(methylsulfanyl)pent-1-en-3-one + O2 = 4-methylsulfanyl-2-oxobutanoate + formate + 2 H(+) [RHEA:24504]
  1,2-dihydroxy-5-(methylsulfanyl)pent-1-en-3-one + O2 = 3-(methylsulfanyl)propanoate + CO + formate + 2 H(+) [RHEA:14161]
